A KEGG organism pathway
Organism: Dipodomys spectabilis (banner-tailed kangaroo rat) (Eukaryotes > Animals > Mammals > Rodents)
Projected from a reference pathway through KEGG orthologs, so not all of it need apply to this organism.

## Interactions and regulation (reference wiring, genes placed by orthology)
- Key: -> activation, -| inhibition, => induced expression, =| repressed expression, --- binding, -+- dissociation, ..> indirect effect, -/- lost interaction, ... state change.
- Cubn --- Amn
- Cyanocobalamin/Methylcobalamin/Cobamide coenzyme --- the complex of Cblif + Cubn
- Cblif --- Cyanocobalamin/Methylcobalamin/Cobamide coenzyme
- Cblif -+- Cyanocobalamin/Methylcobalamin/Cobamide coenzyme
- Cyanocobalamin/Methylcobalamin/Cobamide coenzyme --- Mmachc
- Tcn2 --- Cyanocobalamin/Methylcobalamin/Cobamide coenzyme
- Retinol --- Rbp2

## Genes
- Lrat (122127237): lecithin retinol acyltransferase [K00678; EC 2.3.1.135]
- Btd (122107949): biotinidase [K01435; EC 3.5.1.12]
- Abcc1 (122123805): multidrug resistance-associated protein 1 isoform X1 [K05665; EC 7.6.2.3]
- Abcd4 (122118773): lysosomal cobalamin transporter ABCD4 isoform X1 [K05678; EC 7.6.2.8]
- Apoa1 (122110258): apolipoprotein A-I [K08757]
- Apoa4 (122110330): apolipoprotein A-IV [K08760]
- Awat2 (122120673): acyl-CoA wax alcohol acyltransferase 2 [K11156; EC 2.3.1.75, 2.3.1.76]
- Scarb1 (122098571): scavenger receptor class B member 1 isoform X1 [K13885]
- 122115874: pancreatic triacylglycerol lipase [K14073; EC 3.1.1.3]
- 122115875: pancreatic triacylglycerol lipase-like [K14073; EC 3.1.1.3]
- Slc5a6 (122122525): sodium-dependent multivitamin transporter [K14386]
- Apob (122108762): apolipoprotein B-100 [K14462]
- Folh1b (122115932): putative N-acetylated-alpha-linked acidic dipeptidase [K14592; EC 3.4.17.21]
- Slc19a1 (122121132): reduced folate transporter isoform X1 [K14609]
- Slc19a2 (122103770): thiamine transporter 1 [K14610]
- Slc19a3 (122107577): thiamine transporter 2 isoform X1 [K14610]
- 122099561: solute carrier family 23 member 1-like [K14611]
- Slc46a1 (122119295): proton-coupled folate transporter [K14613]
- Cblif (122104864): gastric intrinsic factor [K14615]
- Cubn (122113045): cubilin [K14616]
- Lmbrd1 (122098079): LMBR1 domain-containing protein 1 [K14617]
- Mmachc (122108018): cyanocobalamin reductase / alkylcobalamin dealkylase [K14618; EC 1.16.1.6, 2.5.1.151]
- Tcn2 (122097157): transcobalamin-2 [K14619]
- Slc52a3 (122120338): solute carrier family 52, riboflavin transporter, member 3 isoform X1 [K14620]
- Plb1 (122122449): phospholipase B1, membrane-associated [K14621; EC 3.1.1.4, 3.1.1.5]
- Rbp2 (122095298): retinol binding protein 2 [K14622]
- Amn (122122594): protein amnionless [K18259]

The pathway described above: Vitamin digestion and absorption - Dipodomys spectabilis (banner-tailed kangaroo rat)
KEGG pathway dsp04977
Class: Organismal Systems > Digestive system
